Archaeal ribosomal proteins in Halococcoides cellulosivorans HArcel1T

Genome GCF_003058365.1 (Euryarchaeota); 24 of 33 orthologous groups present.

- Rpl7Ae, Ribosomal protein L7Ae (RNA K-turn-binding protein) (COG1358): HARCEL1_RS06275 (WP_108381704.1, 121 aa)
- RPP1A, Ribosomal protein L12E/L44/L45/RPP1/RPP2 (COG2058): HARCEL1_RS08845 (WP_108382530.1, 109 aa)
- RPL15A, Ribosomal protein L15E (COG1632): HARCEL1_RS04250 (WP_108381346.1, 194 aa)
- RPL18A, Ribosomal protein L18E (COG1727): HARCEL1_RS03365 (WP_108381190.1, 116 aa)
- RPL19A, Ribosomal protein L19E (COG2147): HARCEL1_RS09445 (WP_108382803.1, 148 aa)
- RPL20A, Ribosomal protein L20A (L18A) (COG2157): HARCEL1_RS09895 (WP_108383000.1, 60 aa)
- RPL21A, Ribosomal protein L21E (COG2139): HARCEL1_RS11185 (WP_108383566.1, 97 aa)
- RPL31A, Ribosomal protein L31E (COG2097): HARCEL1_RS00800 (WP_108380727.1, 92 aa)
- Rpl32e, Ribosomal protein L32E (COG1717): HARCEL1_RS09440 (WP_108382801.1, 324 aa)
- RPL43A, Ribosomal protein L37AE/L43A (COG1997): HARCEL1_RS03155 (WP_108381152.1, 90 aa)
- RPL37A, Ribosomal protein L37E (COG2126): HARCEL1_RS09670 (WP_108382908.1, 57 aa)
- RPL39, Ribosomal protein L39E (COG2167): HARCEL1_RS00805 (WP_108380728.1, 50 aa)
- RPL40A, Ribosomal protein L40E (COG1552): HARCEL1_RS10345 (WP_108383199.1, 49 aa)
- RPL42A, Ribosomal protein L44E (COG1631): HARCEL1_RS08600 (WP_108382424.1, 93 aa)
- RPS3A, Ribosomal protein S3AE (COG1890): HARCEL1_RS08770 (WP_108382496.1, 205 aa)
- RPS4A, Ribosomal protein S4E (COG1471): HARCEL1_RS09415 (WP_108382788.1, 271 aa)
- RPS6A, Ribosomal protein S6E (S10) (COG2125): HARCEL1_RS08265 (WP_108384176.1, 128 aa)
- RPS8A, Ribosomal protein S8E (COG2007): HARCEL1_RS07615 (WP_108381984.1, 123 aa)
- RPS17A, Ribosomal protein S17E (COG1383): HARCEL1_RS06910 (WP_108381823.1, 63 aa)
- RPS19A, Ribosomal protein S19E (S16A) (COG2238): HARCEL1_RS08520 (WP_108382390.1, 153 aa)
- RPS24A, Ribosomal protein S24E (COG2004): HARCEL1_RS11420 (WP_108383676.1, 103 aa)
- RPS27ae, Ribosomal protein S27AE (COG1998): HARCEL1_RS11415 (WP_108383673.1, 44 aa)
- RPS27A, Ribosomal protein S27E (COG2051): HARCEL1_RS08605 (WP_108382426.1, 57 aa)
- RPS28A, Ribosomal protein S28E/S33 (COG2053): HARCEL1_RS06270 (WP_108381703.1, 75 aa)
Not found in this genome: RPL13 (COG4352), RPL14A (COG2163), RPL24A (COG2075), RPL30E (COG1911), RPL34A (COG2174), Rpl35A (COG2451), RPS25 (COG4901), RPS26B (COG4830), RPS30 (COG4919)
